106648.100 (emmamglass/ProbioticsAndWomensHealth): Metabolism of xenobiotics by cytochrome P450
Organism: Acinetobacter bereziniae
20 reactions and 24 genes.
The model file names no subsystems; reactions are grouped by the subsystem or pathway that their identifiers have in BiGG, VMH, KEGG or MetaCyc, so a group may be only a fragment of its pathway.
Gene identifiers with a prefix, such as hya:HY04AAS1_1631, appear to be sequence matches in KEGG and can belong to other species.

1. Trichloroethanol:NAD+ oxidoreductase (rxn32682_c), EC 1.1.1.1
   Chloral hydrate + NADH + H+ ⇌ Trichloroethanol + H2O + NAD  (cytosol)
   Genes: hya:HY04AAS1_1631 or reh:H16_B1699 or aber:BSR55_12375 or pca:Pcar_2506 or aber:BSR55_05000 or asol:BEN76_05755 or aber:BSR55_10545 or rpe:RPE_2019

2. glutathione-S-transferase (rxn16246_c), EC 2.5.1.18
   2,3-Epoxyaflatoxin B1 + GSH ⇌ Aflatoxin B1exo-8,9-epoxide-GSH  (cytosol)
   Genes: aber:BSR55_20435 or aber:BSR55_09195 or pfn:HZ99_07470 or thi:THI_2919 or mrm:A7982_02346 or aber:BSR55_15240 or hoh:Hoch_1299 or hsi:BOX17_13615 or aber:BSR55_18970 or aber:BSR55_12720 or kco:BWI95_13100 or aber:BSR55_20245 or aoz:HUE56_26630 or gei:GEI7407_0628 or aber:BSR55_05520 or rei:IE4771_CH02449

3. 1,1-Dichloroethylene-Epoxide:Glutathione S-(Chloroepoxyethyl)Transferase [2-(S-Glutathionyl)Acetyl-Chloride-Forming] (rxn04895_c), EC 2.5.1.18
   2,2-Dichlorooxirane + GSH ⇌ 2-(S-Glutathionyl)acetyl chloride + H+ + Cl-  (cytosol)
   Genes: aber:BSR55_20435 or aber:BSR55_09195 or pfn:HZ99_07470 or thi:THI_2919 or mrm:A7982_02346 or aber:BSR55_15240 or hoh:Hoch_1299 or hsi:BOX17_13615 or aber:BSR55_18970 or aber:BSR55_12720 or kco:BWI95_13100 or aber:BSR55_20245 or aoz:HUE56_26630 or gei:GEI7407_0628 or aber:BSR55_05520 or rei:IE4771_CH02449

4. Trichloroethene:Glutathione S-(1,2-Dichlorovinyl)Transferase (rxn04903_c), EC 2.5.1.18
   TCE + GSH ⇌ DCVG + H+ + Cl-  (cytosol)
   Genes: aber:BSR55_20435 or aber:BSR55_09195 or pfn:HZ99_07470 or thi:THI_2919 or mrm:A7982_02346 or aber:BSR55_15240 or hoh:Hoch_1299 or hsi:BOX17_13615 or aber:BSR55_18970 or aber:BSR55_12720 or kco:BWI95_13100 or aber:BSR55_20245 or aoz:HUE56_26630 or gei:GEI7407_0628 or aber:BSR55_05520 or rei:IE4771_CH02449

5. 2-(S-Glutathionyl)Acetyl-Chloride:Glutathione 2-(S-Glutathionyl)Acetyltransferase (rxn07181_c), EC 2.5.1.18
   GSH + 2-(S-Glutathionyl)acetyl chloride ⇌ 2-(S-Glutathionyl)acetyl glutathione + H+ + Cl-  (cytosol)
   Genes: aber:BSR55_20435 or aber:BSR55_09195 or pfn:HZ99_07470 or thi:THI_2919 or mrm:A7982_02346 or aber:BSR55_15240 or hoh:Hoch_1299 or hsi:BOX17_13615 or aber:BSR55_18970 or aber:BSR55_12720 or kco:BWI95_13100 or aber:BSR55_20245 or aoz:HUE56_26630 or gei:GEI7407_0628 or aber:BSR55_05520 or rei:IE4771_CH02449

6. Chloroacetyl-Chloride:Glutathione S-Chloroacetyltransferase (rxn04896_c), EC 2.5.1.18
   Chloroacetyl chloride + GSH ⇌ S-(2-Chloroacetyl)glutathione + H+ + Cl-  (cytosol)
   Genes: aber:BSR55_20435 or aber:BSR55_09195 or pfn:HZ99_07470 or thi:THI_2919 or mrm:A7982_02346 or aber:BSR55_15240 or hoh:Hoch_1299 or hsi:BOX17_13615 or aber:BSR55_18970 or aber:BSR55_12720 or kco:BWI95_13100 or aber:BSR55_20245 or aoz:HUE56_26630 or gei:GEI7407_0628 or aber:BSR55_05520 or rei:IE4771_CH02449

7. 1-Nitro-5-Hydroxy-6-Glutathionyl-5,6-Dihydronaphthalene Glutathione-Lyase (Epoxide-Forming) (rxn04832_c), EC 2.5.1.18
   1-Nitronaphthalene-5,6-oxide + GSH ⇌ 1-Nitro-5-hydroxy-6-glutathionyl-5,6-dihydronaphthalene  (cytosol)
   Genes: aber:BSR55_20435 or aber:BSR55_09195 or pfn:HZ99_07470 or thi:THI_2919 or mrm:A7982_02346 or aber:BSR55_15240 or hoh:Hoch_1299 or hsi:BOX17_13615 or aber:BSR55_18970 or aber:BSR55_12720 or kco:BWI95_13100 or aber:BSR55_20245 or aoz:HUE56_26630 or gei:GEI7407_0628 or aber:BSR55_05520 or rei:IE4771_CH02449

8. 1-Nitro-7-Hydroxy-8-Glutathionyl-7,8-Dihydronaphthalene Glutathione-Lyase (Epoxide-Forming) (rxn04830_c), EC 2.5.1.18
   1-Nitronaphthalene-7,8-oxide + GSH ⇌ 1-Nitro-7-hydroxy-8-glutathionyl-7,8-dihydronaphthalene  (cytosol)
   Genes: aber:BSR55_20435 or aber:BSR55_09195 or pfn:HZ99_07470 or thi:THI_2919 or mrm:A7982_02346 or aber:BSR55_15240 or hoh:Hoch_1299 or hsi:BOX17_13615 or aber:BSR55_18970 or aber:BSR55_12720 or kco:BWI95_13100 or aber:BSR55_20245 or aoz:HUE56_26630 or gei:GEI7407_0628 or aber:BSR55_05520 or rei:IE4771_CH02449

9. 2,3-Dihydro-2-S-Glutathionyl-3-Hydroxy Bromobenzene Glutathione-Lyase (Epoxide-Forming) (rxn04873_c), EC 2.5.1.18
   Bromobenzene-2,3-oxide + GSH ⇌ 2,3-Dihydro-2-S-glutathionyl-3-hydroxy bromobenzene  (cytosol)
   Genes: aber:BSR55_20435 or aber:BSR55_09195 or pfn:HZ99_07470 or thi:THI_2919 or mrm:A7982_02346 or aber:BSR55_15240 or hoh:Hoch_1299 or hsi:BOX17_13615 or aber:BSR55_18970 or aber:BSR55_12720 or kco:BWI95_13100 or aber:BSR55_20245 or aoz:HUE56_26630 or gei:GEI7407_0628 or aber:BSR55_05520 or rei:IE4771_CH02449

10. 7,8-dihydro-7-hydroxy-8-S-glutathionyl-benzo[a]pyrene hydrolase (rxn15652_c), EC 2.5.1.18
   Benzo[a]pyrene-cis-7,8-dihydrodiol + GSH ⇌ 7,8-Dihydro-7-hydroxy-8-S-glutathionyl-benzo[a]pyrene + H2O  (cytosol)
   Genes: aber:BSR55_20435 or aber:BSR55_09195 or pfn:HZ99_07470 or thi:THI_2919 or mrm:A7982_02346 or aber:BSR55_15240 or hoh:Hoch_1299 or hsi:BOX17_13615 or aber:BSR55_18970 or aber:BSR55_12720 or kco:BWI95_13100 or aber:BSR55_20245 or aoz:HUE56_26630 or gei:GEI7407_0628 or aber:BSR55_05520 or rei:IE4771_CH02449

11. (1S)-Hydroxy-(2S)-Glutathionyl-1,2-Dihydronaphthalene Glutathione-Lyase (Epoxide-Forming) (rxn04811_c), EC 2.5.1.18
   (1S,2R)-Naphthalene epoxide + GSH ⇌ (1S)-Hydroxy-(2S)-glutathionyl-1,2-dihydronaphthalene  (cytosol)
   Genes: aber:BSR55_20435 or aber:BSR55_09195 or pfn:HZ99_07470 or thi:THI_2919 or mrm:A7982_02346 or aber:BSR55_15240 or hoh:Hoch_1299 or hsi:BOX17_13615 or aber:BSR55_18970 or aber:BSR55_12720 or kco:BWI95_13100 or aber:BSR55_20245 or aoz:HUE56_26630 or gei:GEI7407_0628 or aber:BSR55_05520 or rei:IE4771_CH02449

12. S-(2,2-Dichloro-1-Hydroxy)Ethyl-Glutathione 2,2-Dichloroacetaldehyde-Lyase (Glutathione-Forming) (rxn04894_c), EC 2.5.1.18
   2,2-Dichloroacetaldehyde + GSH ⇌ S-(2,2-Dichloro-1-hydroxy)ethyl glutathione  (cytosol)
   Genes: aber:BSR55_20435 or aber:BSR55_09195 or pfn:HZ99_07470 or thi:THI_2919 or mrm:A7982_02346 or aber:BSR55_15240 or hoh:Hoch_1299 or hsi:BOX17_13615 or aber:BSR55_18970 or aber:BSR55_12720 or kco:BWI95_13100 or aber:BSR55_20245 or aoz:HUE56_26630 or gei:GEI7407_0628 or aber:BSR55_05520 or rei:IE4771_CH02449

13. 4,5-Dihydro-4-Hydroxy-5-S-Glutathionyl-Benzo[A]Pyrene Glutathione-Lyase (Epoxide-Forming) (rxn04886_c), EC 2.5.1.18
   Benzo[a]pyrene-4,5-oxide + GSH ⇌ 4,5-Dihydro-4-hydroxy-5-S-glutathionyl-benzo[a]pyrene  (cytosol)
   Genes: aber:BSR55_20435 or aber:BSR55_09195 or pfn:HZ99_07470 or thi:THI_2919 or mrm:A7982_02346 or aber:BSR55_15240 or hoh:Hoch_1299 or hsi:BOX17_13615 or aber:BSR55_18970 or aber:BSR55_12720 or kco:BWI95_13100 or aber:BSR55_20245 or aoz:HUE56_26630 or gei:GEI7407_0628 or aber:BSR55_05520 or rei:IE4771_CH02449

14. 2-Bromoacetaldehyde:Glutathione S-(Formylmethyl)Transferase (rxn31883_c), EC 2.5.1.18
   2-Bromoacetaldehyde + GSH ⇌ HBr + S-(Formylmethyl)glutathione + H+  (cytosol)
   Genes: aber:BSR55_20435 or aber:BSR55_09195 or pfn:HZ99_07470 or thi:THI_2919 or mrm:A7982_02346 or aber:BSR55_15240 or hoh:Hoch_1299 or hsi:BOX17_13615 or aber:BSR55_18970 or aber:BSR55_12720 or kco:BWI95_13100 or aber:BSR55_20245 or aoz:HUE56_26630 or gei:GEI7407_0628 or aber:BSR55_05520 or rei:IE4771_CH02449

15. 1,2-Dibromoethane:Glutathione Ethylenetransferase (rxn32152_c), EC 2.5.1.18
   1,2-Dibromoethane + GSH ⇌ Glutathione episulfonium ion + H+ + 2 HBr  (cytosol)
   Genes: aber:BSR55_20435 or aber:BSR55_09195 or pfn:HZ99_07470 or thi:THI_2919 or mrm:A7982_02346 or aber:BSR55_15240 or hoh:Hoch_1299 or hsi:BOX17_13615 or aber:BSR55_18970 or aber:BSR55_12720 or kco:BWI95_13100 or aber:BSR55_20245 or aoz:HUE56_26630 or gei:GEI7407_0628 or aber:BSR55_05520 or rei:IE4771_CH02449

16. (1R)-Glutathionyl-(2R)-Hydroxy-1,2-Dihydronaphthalene Glutathione-Lyase (Epoxide-Forming) (rxn04810_c), EC 2.5.1.18
   GSH + (1S,2R)-Naphthalene epoxide ⇌ (1R)-Glutathionyl-(2R)-hydroxy-1,2-dihydronaphthalene  (cytosol)
   Genes: aber:BSR55_20435 or aber:BSR55_09195 or pfn:HZ99_07470 or thi:THI_2919 or mrm:A7982_02346 or aber:BSR55_15240 or hoh:Hoch_1299 or hsi:BOX17_13615 or aber:BSR55_18970 or aber:BSR55_12720 or kco:BWI95_13100 or aber:BSR55_20245 or aoz:HUE56_26630 or gei:GEI7407_0628 or aber:BSR55_05520 or rei:IE4771_CH02449

17. 3,4-Dihydro-3-Hydroxy-4-S-Glutathionyl Bromobenzene Glutathione-Lyase (Epoxide-Forming) (rxn04872_c), EC 2.5.1.18
   Bromobenzene-3,4-oxide + GSH ⇌ 3,4-Dihydro-3-hydroxy-4-S-glutathionyl bromobenzene  (cytosol)
   Genes: aber:BSR55_20435 or aber:BSR55_09195 or pfn:HZ99_07470 or thi:THI_2919 or mrm:A7982_02346 or aber:BSR55_15240 or hoh:Hoch_1299 or hsi:BOX17_13615 or aber:BSR55_18970 or aber:BSR55_12720 or kco:BWI95_13100 or aber:BSR55_20245 or aoz:HUE56_26630 or gei:GEI7407_0628 or aber:BSR55_05520 or rei:IE4771_CH02449

18. 1-Nitro-5-Glutathionyl-6-Hydroxy-5,6-Dihydronaphthalene Glutathione-Lyase (Epoxide-Forming) (rxn04833_c), EC 2.5.1.18
   GSH + 1-Nitronaphthalene-5,6-oxide ⇌ 1-Nitro-5-glutathionyl-6-hydroxy-5,6-dihydronaphthalene  (cytosol)
   Genes: aber:BSR55_20435 or aber:BSR55_09195 or pfn:HZ99_07470 or thi:THI_2919 or mrm:A7982_02346 or aber:BSR55_15240 or hoh:Hoch_1299 or hsi:BOX17_13615 or aber:BSR55_18970 or aber:BSR55_12720 or kco:BWI95_13100 or aber:BSR55_20245 or aoz:HUE56_26630 or gei:GEI7407_0628 or aber:BSR55_05520 or rei:IE4771_CH02449

19. (1R)-Hydroxy-(2R)-Glutathionyl-1,2-Dihydronaphthalene Glutathione-Lyase (Epoxide-Forming) (rxn04809_c), EC 2.5.1.18
   (1R,2S)-Naphthalene epoxide + GSH ⇌ (1R)-Hydroxy-(2R)-glutathionyl-1,2-dihydronaphthalene  (cytosol)
   Genes: aber:BSR55_20435 or aber:BSR55_09195 or pfn:HZ99_07470 or thi:THI_2919 or mrm:A7982_02346 or aber:BSR55_15240 or hoh:Hoch_1299 or hsi:BOX17_13615 or aber:BSR55_18970 or aber:BSR55_12720 or kco:BWI95_13100 or aber:BSR55_20245 or aoz:HUE56_26630 or gei:GEI7407_0628 or aber:BSR55_05520 or rei:IE4771_CH02449

20. 1-Nitro-7-Glutathionyl-8-Hydroxy-7,8-Dihydronaphthalene Glutathione-Lyase (Epoxide-Forming) (rxn04831_c), EC 2.5.1.18
   GSH + 1-Nitronaphthalene-7,8-oxide ⇌ 1-Nitro-7-glutathionyl-8-hydroxy-7,8-dihydronaphthalene  (cytosol)
   Genes: aber:BSR55_20435 or aber:BSR55_09195 or pfn:HZ99_07470 or thi:THI_2919 or mrm:A7982_02346 or aber:BSR55_15240 or hoh:Hoch_1299 or hsi:BOX17_13615 or aber:BSR55_18970 or aber:BSR55_12720 or kco:BWI95_13100 or aber:BSR55_20245 or aoz:HUE56_26630 or gei:GEI7407_0628 or aber:BSR55_05520 or rei:IE4771_CH02449